NAD(+) biosynthesis in Lutibacter flavus

Class: Cofactor biosynthesis. Proteins placed by automatic annotation (unreviewed entries).

Sub-pathway: iminoaspartate from L-aspartate (oxidase route)
Step 1 of 1: L-aspartate oxidase (EC 1.4.3.16). Genes: SAMN04488111_3224 (A0A238ZDP9)
  L-aspartate + O2 = iminosuccinate + H2O2 [RHEA:25876]

Sub-pathway: quinolinate from L-kynurenine
Step 2 of 3: kynureninase (EC 3.7.1.3). Genes: SAMN04488111_0898 (A0A238VQL2)
  L-kynurenine + H2O = anthranilate + L-alanine + H(+) [RHEA:16813]
  3-hydroxy-L-kynurenine + H2O = 3-hydroxyanthranilate + L-alanine + H(+) [RHEA:25143]

Sub-pathway: quinolinate from iminoaspartate
Step 1 of 1: quinolinate synthase (EC 2.5.1.72). Genes: nadA (SAMN04488111_3223, A0A238ZC61)
  iminosuccinate + dihydroxyacetone phosphate = quinolinate + phosphate + 2 H2O + H(+) [RHEA:25888]

Sub-pathway: nicotinate D-ribonucleotide from quinolinate
Step 1 of 1: nicotinate-nucleotide diphosphorylase (carboxylating) (EC 2.4.2.19). Genes: SAMN04488111_0239 (A0A238VDJ2)
  nicotinate beta-D-ribonucleotide + CO2 + diphosphate = quinolinate + 5-phospho-alpha-D-ribose 1-diphosphate + 2 H(+) [RHEA:12733]

Sub-pathway: deamido-NAD(+) from nicotinate D-ribonucleotide
Step 1 of 1: nicotinate-nucleotide adenylyltransferase (EC 2.7.7.18). Genes: nadD (SAMN04488111_1656, A0A238X718)
  nicotinate beta-D-ribonucleotide + ATP + H(+) = deamido-NAD(+) + diphosphate [RHEA:22860]

Sub-pathway: NAD(+) from deamido-NAD(+) (ammonia route)
Step 1 of 1: NAD(+) synthase (EC 6.3.1.5). Genes: SAMN04488111_3251 (A0A238ZCR4)
  deamido-NAD(+) + NH4(+) + ATP = AMP + diphosphate + NAD(+) + H(+) [RHEA:21188]
